Urea degradation in Streptomyces nodosus

Class: Nitrogen metabolism. Proteins placed by automatic annotation (unreviewed entries).

Sub-pathway: CO(2) and NH(3) from urea (urease route)
Step 1 of 1: urease (EC 3.5.1.5). Genes: ureAB (SNOD_23425, A0A0B5DG40), ureC (SNOD_23430, A0A0B5DHJ9), ureB (SNOD_30515, A0A0B5DJJ4), ureC (SNOD_30520, A0A0B5DKZ6)
  urea + 2 H2O + H(+) = hydrogencarbonate + 2 NH4(+) [RHEA:20557]
